Organism: Morganella psychrotolerans. Proteins placed by automatic annotation (unreviewed entries).

Sub-pathway: L-homocysteine from S-adenosyl-L-homocysteine
Step 1 of 1: adenosylhomocysteinase (EC 3.13.2.1). Genes: AYY18_15205 (A0A1B8HSZ4)
  S-adenosyl-L-homocysteine + H2O = L-homocysteine + adenosine [RHEA:21708]

Pathway: L-homocysteine biosynthesis (amino-acid biosynthesis) in Morganella psychrotolerans.
